One subsystem of Path2Models BMID000000142843, a genome-scale metabolic model of Burkholderia multivorans (strain ATCC 17616 / 249): 40 reactions and 86 genes.
The model assigns no subsystems; reactions are grouped by the KEGG pathway of their KEGG reaction, so a group may be only a fragment of its pathway. Arrows are two-way because the pipeline did not curate directions.

1. Acetyl-CoA:acetyl-CoA C-acetyltransferase, EC 2.3.1.16, 2.3.1.9
   CoA + acetoacetyl-CoA(4-) ⇌ 2 acetyl-CoA(4-)  (intracellular)
   Genes: BMULJ_00381 or BMULJ_00771 or BMULJ_01758 or BMULJ_01873 or BMULJ_02717 or BMULJ_06133 or BMULJ_06151

2. Succinyl-CoA:acetyl-CoA C-acyltransferase, EC 2.3.1.-, 2.3.1.16, 2.3.1.174
   CoA + 3-oxoadipyl-CoA(5-) ⇌ acetyl-CoA(4-) + succinyl-CoA(5-)  (intracellular)
   Genes: BMULJ_02681

3. acetaldehyde:NAD+ oxidoreductase (CoA-acetylating), EC 1.2.1.10
   H(+) + NADH(2-) + acetyl-CoA(4-) ⇌ CoA + acetaldehyde + NAD(+)  (intracellular)
   Genes: MetaCyc_GIYO_3934_MONOMER

4. 4-hydroxy-2-oxopentanoate pyruvate-lyase (acetaldehyde-forming), EC 4.1.3.39
   pyruvate + acetaldehyde ⇌ 4-hydroxy-2-oxopentanoate  (intracellular)
   Genes: MetaCyc_GIYO_4135_MONOMER

5. R02601, EC 4.2.1.-, 4.2.1.80
   H2O + 2-Hydroxy-2,4-pentadienoate ⇌ 4-hydroxy-2-oxopentanoate  (intracellular)
   Genes: MetaCyc_GIYO_6113_MONOMER

6. benzene,NADH:oxygene 1,2-oxidoreductase, EC 1.14.12.3
   H(+) + NADH(2-) + benzene + dioxygen ⇌ cis-1,2-dihydrobenzene-1,2-diol + NAD(+)  (intracellular)
   Genes: BMULJ_02643 or BMULJ_02644 or BMULJ_03559 or BMULJ_03560 or BMULJ_04508 or BMULJ_04520

7. (1R,6S)-1,6-dihydroxycyclohexa-2,4-diene-1-carboxylate:NAD+ oxidoreductase (decarboxylating), EC 1.3.1.25
   NADH(2-) + CO(2) + catechol ⇌ (1R,6S)-1,6-dihydroxycyclohexa-2,4-diene-1-carboxylate + NAD(+)  (intracellular)
   Genes: BMULJ_05284 or MetaCyc_GIYO_5280_MONOMER

8. R05621, EC 1.14.12.10
   H(+) + NADH(2-) + benzoate + dioxygen ⇌ (1R,6S)-1,6-dihydroxycyclohexa-2,4-diene-1-carboxylate + NAD(+)  (intracellular)
   Genes: BMULJ_05285 or BMULJ_05286 or BMULJ_05287 or MetaCyc_GIYO_5283_MONOMER

9. R05622, EC 1.14.12.10
   H(+) + benzoate + dioxygen + NADPH ⇌ (1R,6S)-1,6-dihydroxycyclohexa-2,4-diene-1-carboxylate + NADP(+)  (intracellular)
   Genes: BMULJ_05285 or BMULJ_05286 or BMULJ_05287

10. 4-hydroxybenzoate,NADPH:oxygen oxidoreductase (3-hydroxylating), EC 1.14.13.2, 1.14.13.33
   H2O + 3,4-dihydroxybenzoate + NADP(+) ⇌ H(+) + 4-hydroxybenzoate + dioxygen + NADPH  (intracellular)
   Genes: BMULJ_03232 or MetaCyc_GIYO_3230_MONOMER

11. 4-hydroxybenzoate,NADH:oxygen oxidoreductase (3-hydroxylating), EC 1.14.13.33
   H2O + 3,4-dihydroxybenzoate + NAD(+) ⇌ H(+) + NADH(2-) + 4-hydroxybenzoate + dioxygen  (intracellular)
   Genes: BMULJ_03232

12. 4-Hydroxybenzoate:CoA ligase (AMP-forming), EC 6.2.1.27
   diphosphate(3-) + AMP + 4-hydroxybenzoyl-CoA(4-) ⇌ CoA + 4-hydroxybenzoate + ATP  (intracellular)

13. 4-Hydroxybenzoyl-CoA hydrolase, EC 3.1.2.23
   H2O + 4-hydroxybenzoyl-CoA(4-) ⇌ H(+) + CoA + 4-hydroxybenzoate  (intracellular)
   Genes: MetaCyc_GIYO_655_MONOMER

14. 2-Hydroxymuconate semialdehyde:NAD+ 6-oxidoreductase, EC 1.2.1.-, 1.2.1.32, 1.2.1.85
   2-Hydroxymuconate semialdehyde + H2O + NAD(+) ⇌ H(+) + NADH(2-) + (3E)-2-oxohex-3-enedioate  (intracellular)
   Genes: MetaCyc_GIYO_4507_MONOMER

15. R03966, EC 5.3.2.-, 5.3.2.6
   (3E)-2-oxohex-3-enedioate ⇌ (3E)-2-oxohex-3-enedioate  (intracellular)
   Genes: BMULJ_03723 or BMULJ_04492 or MetaCyc_GIYO_3433_MONOMER or MetaCyc_GIYO_4489_MONOMER

16. 4-Oxalocrotonate carboxy-lyase, EC 4.1.1.77
   H(+) + (3E)-2-oxohex-3-enedioate ⇌ CO(2) + 2-Hydroxy-2,4-pentadienoate  (intracellular)

17. 2-hydroxymuconate-semialdehyde formylhydrolase, EC 3.7.1.9
   2-Hydroxymuconate semialdehyde + H2O ⇌ H(+) + formate + 2-Hydroxy-2,4-pentadienoate  (intracellular)

18. 4-Carboxymuconolactone carboxy-lyase, EC 4.1.1.44
   H(+) + 2-(carboxylatomethyl)-5-oxo-2,5-dihydro-2-furoate(2-) ⇌ CO(2) + 5-oxo-4,5-dihydro-2-furylacetate  (intracellular)
   Genes: BMULJ_01813 or BMULJ_03237 or BMULJ_03471 or BMULJ_04011 or BMULJ_05406 or MetaCyc_GIYO_3235_MONOMER or MetaCyc_GIYO_3469_MONOMER or MetaCyc_GIYO_4008_MONOMER or MetaCyc_GIYO_1811_MONOMER or MetaCyc_GIYO_5402_MONOMER

19. 4-carboxymethylbut-3-en-4-olide enol-lactonohydrolase, EC 3.1.1.24
   H2O + 5-oxo-4,5-dihydro-2-furylacetate ⇌ H(+) + 3-oxoadipate  (intracellular)
   Genes: BMULJ_03236 or MetaCyc_GIYO_3234_MONOMER

20. Succinyl-CoA:3-oxoadipate CoA-transferase, EC 2.8.3.6
   3-oxoadipate + succinyl-CoA(5-) ⇌ 3-oxoadipyl-CoA(5-) + succinate(2-)  (intracellular)
   Genes: BMULJ_03233 or BMULJ_03234

21. 3-oxoadipate:NADP+ oxidoreductase, EC 1.3.1.32
   H(+) + maleylacetate + NADPH ⇌ NADP(+) + 3-oxoadipate  (intracellular)
   Genes: MetaCyc_GIYO_5453_MONOMER or MetaCyc_GIYO_5462_MONOMER

22. (S)-3-Hydroxybutanoyl-CoA:NADP+ oxidoreductase, EC 1.1.1.157, 1.1.1.35
   H(+) + acetoacetyl-CoA(4-) + NADPH ⇌ (S)-3-hydroxybutanoyl-CoA(4-) + NADP(+)  (intracellular)
   Genes: BMULJ_03450 or BMULJ_04380 or BMULJ_04927 or BMULJ_06132 or BMULJ_01875 or BMULJ_02682 or BMULJ_02831

23. (S)-3-Hydroxybutanoyl-CoA hydro-lyase, EC 4.2.1.-, 4.2.1.116, 4.2.1.17, 4.2.1.55
   H2O + crotonoyl-CoA(4-) ⇌ (S)-3-hydroxybutanoyl-CoA(4-)  (intracellular)
   Genes: BMULJ_00383 or BMULJ_02861 or MetaCyc_GIYO_3393_MONOMER

24. 4-carboxy-2-hydroxymuconate semialdehyde hemiacetal:NADP+ 2-oxidoreductase, EC 1.1.1.312, 1.2.1.45
   H(+) + 2-oxo-2H-pyran-4,6-dicarboxylate + NADPH ⇌ 4-carboxy-2-hydroxymuconate semialdehyde hemiacetal + NADP(+)  (intracellular)

25. 2-Hydroxy-2-hydropyrone-4,6-dicarboxylate lyase (decyclizing), EC 5.5.1.1
   4-carboxy-2-hydroxymuconate semialdehyde hemiacetal ⇌ 4-Carboxy-2-hydroxymuconate semialdehyde  (intracellular)

26. Protocatechuate:oxygen 4,5-oxidoreductase (decyclizing), EC 1.13.11.8
   H(+) + 4-Carboxy-2-hydroxymuconate semialdehyde ⇌ 3,4-dihydroxybenzoate + dioxygen  (intracellular)
   Genes: MetaCyc_GIYO_5482_MONOMER

27. Protocatechuate:oxygen 3,4-oxidoreductase (decyclizing), EC 1.13.11.3
   2 H(+) + 3-carboxy-cis,cis-muconate(3-) ⇌ 3,4-dihydroxybenzoate + dioxygen  (intracellular)
   Genes: BMULJ_04088 or BMULJ_04089 or MetaCyc_GIYO_4085_MONOMER or MetaCyc_GIYO_4086_MONOMER

28. Catechol:oxygen 1,2-oxidoreductase(decyclizing), EC 1.13.11.1
   2 H(+) + cis,cis-muconate ⇌ catechol + dioxygen  (intracellular)
   Genes: BMULJ_03553 or BMULJ_05288 or BMULJ_05458 or MetaCyc_GIYO_3551_MONOMER or MetaCyc_GIYO_5284_MONOMER

29. Catechol:oxygen 2,3-oxidoreductase (decyclizing), EC 1.13.11.2
   H(+) + 2-Hydroxymuconate semialdehyde ⇌ H(+) + catechol + dioxygen  (intracellular)
   Genes: MetaCyc_GIYO_4506_MONOMER

30. Benzene-1,2,4-triol:oxygen 1,2-oxidoreductase (decyclizing), EC 1.13.11.37
   2 H(+) + maleylacetate ⇌ dioxygen + benzene-1,2,4-triol  (intracellular)
   Genes: MetaCyc_GIYO_5454_MONOMER

31. 5-oxo-2,5-dihydrofuran-2-acetate delta3-delat2-isomerase, EC 5.3.3.4
   5-oxo-2,5-dihydro-2-furylacetate ⇌ 5-oxo-4,5-dihydro-2-furylacetate  (intracellular)
   Genes: BMULJ_03552 or BMULJ_05289 or MetaCyc_GIYO_3550_MONOMER or MetaCyc_GIYO_5285_MONOMER

32. Glutaconyl-1-CoA carboxy-lyase, EC 1.3.8.6, 4.1.1.70
   H(+) + trans-glutaconyl-CoA ⇌ CO(2) + crotonoyl-CoA(4-)  (intracellular)
   Genes: MetaCyc_GIYO_668_MONOMER

33. R04399, EC 4.2.1.-, 4.2.1.83
   (1E)-4-oxobut-1-ene-1,2,4-tricarboxylate + H2O ⇌ 2-hydroxy-4-oxobutane-1,2,4-tricarboxylate  (intracellular)
   Genes: BMULJ_05488 or MetaCyc_GIYO_5484_MONOMER

34. 4-carboxy-4-hydroxy-2-oxoadipate oxaloacetate-lyase (pyruvate-forming), EC 4.1.3.17, 4.1.3.-
   pyruvate + oxaloacetate ⇌ 2-hydroxy-4-oxobutane-1,2,4-tricarboxylate  (intracellular)
   Genes: BMULJ_05489 or MetaCyc_GIYO_5485_MONOMER

35. 4-hydroxy-4-methyl-2-oxoglutarate pyruvate-lyase (pyruvate-forming), EC 4.1.3.17
   2 pyruvate ⇌ 4-hydroxy-4-methyl-2-oxoglutarate(2-)  (intracellular)
   Genes: BMULJ_05489

36. 2-Carboxy-2,5-dihydro-5-oxofuran-2-acetate lyase (decyclizing), EC 5.5.1.2
   H(+) + 3-carboxy-cis,cis-muconate(3-) ⇌ 2-(carboxylatomethyl)-5-oxo-2,5-dihydro-2-furoate(2-)  (intracellular)
   Genes: BMULJ_03235 or MetaCyc_GIYO_3233_MONOMER

37. 2,5-Dihydro-5-oxofuran-2-acetate lyase (decyclizing), EC 5.5.1.1
   H(+) + cis,cis-muconate ⇌ 5-oxo-2,5-dihydro-2-furylacetate  (intracellular)
   Genes: BMULJ_03554 or BMULJ_05290 or MetaCyc_GIYO_3552_MONOMER or MetaCyc_GIYO_5286_MONOMER

38. 2-pyrone-4,6-dicarboxylate lactonohydrolase, EC 3.1.1.57
   H(+) + (1E)-4-oxobut-1-ene-1,2,4-tricarboxylate ⇌ 2-oxo-2H-pyran-4,6-dicarboxylate + H2O  (intracellular)

39. 3-carboxy-2,5-dihydro-5-oxofuran-2-acetate lyase (decyclizing), EC 5.5.1.5
   3-carboxy-cis,cis-muconate(3-) ⇌ 2-(carboxylatomethyl)-5-oxo-2,5-dihydrofuran-2-ide-3-carboxylate  (intracellular)
   Genes: MetaCyc_GIYO_2307_MONOMER

40. benzoyl-CoA:acceptor oxidoreductase, EC 1.3.7.9
   2 H(+) + reduced ferredoxin + 4-hydroxybenzoyl-CoA(4-) ⇌ oxidized ferredoxin + H2O + benzoyl-CoA  (intracellular)
   Genes: MetaCyc_GIYO_4302_MONOMER

Subsystem: Benzoate degradation